EMBL GEMs Oceanisphaera psychrotolerans LAM WHM ZC: Threonine and Lysine Metabolism
Organism: Oceanisphaera psychrotolerans LAM WHM ZC
14 reactions and 15 genes.
The model file names no subsystems; reactions are grouped by the subsystem or pathway that their identifiers have in BiGG, VMH, KEGG or MetaCyc, so a group may be only a fragment of its pathway.

reaction | equation | compartment | EC | gene rule | PMID
Aspartate kinase | L-Aspartate + ATP ⇌ 4-Phospho-L-aspartate + ADP | cytosol | 2.7.2.4 | WP_071471719.1 or WP_071473198.1 or WP_071473762.1 or WP_083399190.1 | -
Aspartate-semialdehyde dehydrogenase | L-Aspartate 4-semialdehyde + Nicotinamide adenine dinucleotide phosphate + Phosphate ⇌ 4-Phospho-L-aspartate + H+ + Nicotinamide adenine dinucleotide phosphate - reduced | cytosol | 1.2.1.11 | WP_071471189.1 | -
L-allo-threonine dehydrogenase | L-Allo-threonine + Nicotinamide adenine dinucleotide phosphate ⇌ L-2-Amino-3-oxobutanoate + H+ + Nicotinamide adenine dinucleotide phosphate - reduced | cytosol | 1.1.1.381 | WP_083399033.1 | -
Homoserine dehydrogenase (NADPH) | L-Homoserine + Nicotinamide adenine dinucleotide phosphate ⇌ L-Aspartate 4-semialdehyde + H+ + Nicotinamide adenine dinucleotide phosphate - reduced | cytosol | 1.1.1.3 | WP_071473198.1 or WP_071473762.1 | -
Dihydrodipicolinate synthase | L-Aspartate 4-semialdehyde + Pyruvate → 2,3-Dihydrodipicolinate + H+ + 2 H2O | cytosol | - | WP_071471297.1 or WP_071472186.1 | -
Dihydrodipicolinate reductase (NADPH) | 2,3-Dihydrodipicolinate + H+ + Nicotinamide adenine dinucleotide phosphate - reduced → Nicotinamide adenine dinucleotide phosphate + 2,3,4,5-Tetrahydrodipicolinate | cytosol | 1.3.1.26 | WP_071473093.1 | -
Tetrahydrodipicolinate succinylase | H2O + Succinyl-CoA + 2,3,4,5-Tetrahydrodipicolinate → Coenzyme A + N-Succinyl-2-L-amino-6-oxoheptanedioate | cytosol | 2.3.1.117 | WP_071473253.1 | -
Succinyldiaminopimelate transaminase | 2-Oxoglutarate + N-Succinyl-LL-2,6-diaminoheptanedioate ⇌ L-Glutamate + N-Succinyl-2-L-amino-6-oxoheptanedioate | cytosol | 2.6.1.17 | - | -
Homoserine kinase | ATP + L-Homoserine → ADP + H+ + O-Phospho-L-homoserine | cytosol | 2.7.1.39 | WP_071473197.1 | -
Threonine synthase | H2O + O-Phospho-L-homoserine → Phosphate + L-Threonine | cytosol | 4.2.3.1 | WP_071473196.1 | -
Succinyl-diaminopimelate desuccinylase | H2O + N-Succinyl-LL-2,6-diaminoheptanedioate → LL-2,6-Diaminoheptanedioate + Succinate | cytosol | 3.5.1.18 | WP_071472724.1 | -
Diaminopimelate epimerase | LL-2,6-Diaminoheptanedioate ⇌ Meso-2,6-Diaminoheptanedioate | cytosol | 5.1.1.7 | - | -
Diaminopimelate decarboxylase | Meso-2,6-Diaminoheptanedioate + H+ → CO2 + L-Lysine | cytosol | 4.1.1.20 | WP_071471264.1 | -
Lysine decarboxylase | H+ + L-Lysine → 1,5-Diaminopentane + CO2 | cytosol | 4.1.1.18 | WP_071472388.1 | -

Genes: WP_071471189.1, WP_071471719.1, WP_071473198.1, WP_071473762.1, WP_083399190.1, WP_083399033.1, WP_071471264.1, WP_071473093.1, WP_071471297.1, WP_071472186.1, WP_071473197.1, WP_071472388.1, WP_071472724.1, WP_071473253.1, WP_071473196.1